Organism: Rattus norvegicus (translated from human by orthology)
Evidence: text mining, prediction, high-throughput screens or automatic expansion of pathway diagrams; not curated as such by hand

Text-mined or predicted regulation:
A0A0G2JSI8 regulates transcription of [this gene product] [HTRIdb, RegNetwork, TRED, DoRothEA confidence D; PMID 20610535]
A6K7B1 induces transcription of [this gene product] [ENCODE-proximal, ExTRI; PMID 11244563]
Atf3 (Cyclic AMP-dependent transcription factor ATF-3) induces transcription of [this gene product] [ExTRI; PMID 22466652]
Cebpb (CCAAT/enhancer-binding protein beta) induces transcription of [this gene product] [ENCODE-proximal, ExTRI; PMID 11244563]
Nr0b2 (Nuclear receptor subfamily 0 group B member 2) represses transcription of [this gene product] [GEREDB; PMID 15337761]
Pitx2 (Pituitary homeobox 2) induces transcription of [this gene product] [ExTRI; PMID 1639815]
Ppard represses transcription of [this gene product] [GEREDB; PMID 16542871]
Rere (Arginine-glutamic acid dipeptide repeats protein) induces transcription of [this gene product] [ExTRI; PMID 2039496]
Sp1 (Transcription factor Sp1) induces transcription of [this gene product] [ENCODE-proximal, ExTRI; PMID 21779326]
Tp53 (Cellular tumor antigen p53) induces transcription of [this gene product] [ExTRI, PAZAR, DoRothEA confidence D; PMID 22897442]
Transcription factors without a cited paper, each regulates transcription of [this gene product]: A0A8I5ZMQ8, A6IHU9, Egr1, Esr1, Gata2, Gata3, Mitf, Tfap2c, Zfp263 [PAZAR, DoRothEA confidence D]; A6IXY6, Ep300, Hnf4g, Jund, Ppargc1a, Rxra, Srebf1, Tcf12 [ENCODE-proximal]; A6JX14, Cebpd, Etv4, Hhex, Mbd1, Mbd4, Sox13 [ReMap, DoRothEA confidence D]; Cux1 [HOCOMOCO, ReMap, DoRothEA confidence C]; Smad1, Smad3, Smad4 [RegNetwork, TRED, DoRothEA confidence D]

Target: Apob
Identifier: Q7TMA5
Protein name: Apolipoprotein B-100